Purine salvage in Niastella koreensis GR20-10

Genome GCF_000246855.1 (Bacteroidota); 2 of 5 orthologous groups present.

- XapA, Purine nucleoside phosphorylase (COG0005; EC 2.4.2.1): NIAKO_RS00930 (WP_041346170.1, 273 aa), NIAKO_RS01880 (WP_014216693.1, 273 aa)
  (1) a purine D-ribonucleoside + phosphate = a purine nucleobase + alpha-D-ribose 1-phosphate. (2) a purine 2'-deoxy-D-ribonucleoside + phosphate = a purine nucleobase + 2-deoxy-alpha-D-ribose 1-phosphate
- HptA, Hypoxanthine-guanine phosphoribosyltransferase (COG0634; EC 2.4.2.8): NIAKO_RS27085 (WP_014221652.1, 178 aa)
  IMP + diphosphate = hypoxanthine + 5-phospho-alpha-D-ribose 1-diphosphate
Not found in this genome: DeoD (COG0813), Apt (COG0503), Hpt1 (COG2236)
